Guanine degradation in Celeribacter indicus

Class: Purine metabolism. Proteins placed by automatic annotation (unreviewed entries).

Sub-pathway: xanthine from guanine
Step 1 of 1: guanine deaminase (EC 3.5.4.3). Genes: P73_1528 (A0A0B5DRU0)
  guanine + H2O + H(+) = xanthine + NH4(+) [RHEA:14665]
